Disorders of NAD metabolism
Organism: Sus scrofa. WikiPathways WP5506.
This pathway was inferred from Homo sapiens pathway WP5506.gpml (WP5506_r140636) with a 100.0% conversion rate.
Classified as: disease pathway

Disorders of Niacin and NAD Metabolism include NAD(P)HX epimerase deficiency, NAD(P)HX dehydratase deficiency, and NAD synthetase 1 deficiency.

Steps of the pathway (the order is not curated; it follows the arrows of the diagram):
1. cyclic ADP-D-ribose is converted to ADP-D-ribose (Rhea 38615)
2. NADSYN1 leads to NAD synthetase 1 deficiency (dashed line)
3. deamido-NAD(+) is converted to NAD(+) (Rhea 24385)
4. NAD(+) is converted to nicotamide
5. NAD(+) is converted to nicotamide (Rhea 38611)
6. NAD(+) is converted to NADH
7. NADH is converted to NAD(+)
8. NADH is converted to (S)-NADHX (Rhea 57364; PMID 3061454)
9. NADH leads to (R)-NADHX
10. (S)-NADHX is converted to NADH (Rhea 19017; Eukaryotic NAXD is ATP-dependent (Rhea:19017) while prokaryotic homolog is ADP-dependent (Rhea:32223))
11. (S)-NADHX leads to cyclo-NADHX (Undergoes rapic cyclization in low pH; PMID 4371814)
12. (R)-NADHX is converted to (S)-NADHX (Rhea 32215; Reversible)
13. (R)-NADHX leads to cyclo-NADHX (Undergoes rapid cyclization at pH < 4; PMID 4371814)
14. NMN(+) leads to NAD(+)
15. NAXD leads to NAD(P)HX dehydratase deficiency (dashed line)
16. NAXE leads to NAD(P)HX epimerase deficiency (dashed line)

Gene products (5): NAXE, NADSYN1, NAXD, CD38, BST1

Small molecules: NAD(+) (CHEBI:15846), deamido-NAD(+) (CHEBI:18304), NADH (CHEBI:16908), (S)-NADHX (CHEBI:44236), (R)-NADHX (CHEBI:134125), cyclo-NADHX (InChIKey XHATZBPBVXWMQQ-MTKBYBFRSA-N), nicotamide (CHEBI:17154), ADP-D-ribose (CHEBI:16960), cyclic ADP-D-ribose (CHEBI:31445), NMN(+) (CHEBI:14648)

Notes on components:
- deamido-NAD(+): nicotinate adenine dinucleotide
- cyclo-NADHX: SMILES NC(=O)C1=CN2[C@@H]3O[C@H](COP(=O)(O)OP(=O)(O)OC[C@H]4O[C@@H](n5cnc6c(N)ncnc65)[C@H](O)[C@@H]4O)[C@@H](O)[C@H]3O[C@@H]2CC1
- nicotamide: nicotinate adenine dinucleotide
- ADP-D-ribose: nicotinate adenine dinucleotide
- cyclic ADP-D-ribose: nicotinate adenine dinucleotide
- NMN(+): nicotinate mononucleotide
References:
- Van Bergen NJ et al. (2019) NAD(P)HX dehydratase (NAXD) deficiency: a novel neurodegenerative disorder exacerbated by febrile illnesses. Brain. PMID 30576410
- Szot JO et al. (2020) Bi-allelic Mutations in NADSYN1 Cause Multiple Organ Defects and Expand the Genotypic Spectrum of Congenital NAD Deficiency Disorders. Am J Hum Genet. PMID 31883644
- Oppenheimer NJ et al. (1974) Structure of the primary acid rearrangement product of reduced nicotinamide adenine dinucleotide (NADH). Biochemistry. PMID 4371814
- Acheson SA et al. (1988) Equilibrium of 5,6-hydration of NADH and mechanism of ATP-dependent dehydration. Biochemistry. PMID 3061454
- Manor J et al. (2022) NAXE deficiency: A neurometabolic disorder of NAD(P)HX repair amenable for metabolic correction. Mol Genet Metab. PMID 35637064
- Nenad Blau et al. (2022) Physician's Guide to the Diagnosis, Treatment, and Follow-Up of Inherited Metabolic Diseases . PMID 10.1007/978-3-030-67727-5